331771 targets
Arabidopsis lyrata, PlantRegMap

Method: promoter scan with the factor's binding motif, no further support

Genes with the motif in their promoter (322):
311310 311450 312091 313939 314711 314930 317933 318925 320730 321431 321593 321616 322471 324170 324441 328525 329423 330295 330989 340259 341089 341756 342127 343046 344590
348692 350885 351977 352428 352548 352947 355462 356522 358097 358820 359241 470432 470480 470621 470804 471093 471741 471993 472044 472226 472512 472531 472536 472537 472661
472728 472815 472892 473621 473807 474180 474241 474535 475071 475936 475950 476011 476066 476163 476224 476813 476875 476926 477206 477399 477488 478268 478301 478456 478500
478759 478859 479594 479597 479634 479818 480266 480329 480427 480542 480560 480602 480961 481108 481515 481582 481708 481721 481966 482072 482141 482173 482243 482966 483112
483117 483120 483244 483707 483945 484619 484823 485131 485224 485503 485775 485811 485812 485893 486241 486463 486610 486840 486853 487108 487141 487402 487492 487579 487827
487844 488128 488247 488248 488531 488629 488650 489007 489157 489606 489645 489650 489749 489795 489802 489848 490113 490246 490249 490695 491981 492036 492076 492090 492297
492590 493148 493296 493357 493700 494148 494150 494218 494297 494971 495151 495154 495211 495701 495939 495973 497111 497161 497437 497440 889845 890923 891240 891959 893320
894085 894337 894483 894829 895103 895753 896873 897324 898237 898260 899270 900077 900091 900239 902183 902607 903382 905088 905090 905145 906038 906439 907121 907785 907971
907974 908424 908653 910750 911640 911763 912222 912837 913552 913806 914753 915129 915620 915837 916272 916515 917291 917701 918053 918157 918941 919020 919466 919589 920166
920472 921553 921754 922848 922946 923042 923232 924364 924423 925375 925805 925999 926346 926404 926418 926419 926484 926998 927592 928276 928829 929965 930656 930701 930925
930932 930973 931035 931163 932315 932450 932548 932662 932867 933306 933884 934916 934948 935348 935773 936204 936302 937058 937316 937812 938186 938863 938912 938992 939096
939278 939446 939830 939838 940104 940980 941131 941274 941624 941908 941965 942776 942827 942835 942945 942960 943447 943476 944324 945048 945333 946272 946412 946648 946939
947537 947841 947898 947946 948048 948948 949037 949254 949296 949407 949560 950301 950989 951554 951560 951671 951872 951940 952061 952212 952385 952615
